Organism: Miscanthus sinensis
Source: MsinensisCyc enzyme list, placed on PMN pathways by enzyme name (computationally predicted pathway/genome database)

Steps:
1. NAD(P)H + 2-oxoglutarate + ammonium + H+ <=> NAD(P)+ + H2O + L-glutamate (EC 1.4.1.3)
   enzyme: glutamate dehydrogenase, encoded by Misin06G162700, Misin02G036100, Misin15G168700, Misin05G168500, Misin12G167500, Misin01G052300, Misin11G160900
2. L-glutamate + ATP => γ-L-glutamyl 5-phosphate + ADP (EC 2.7.2.11)
   enzyme: glutamate 5-kinase, encoded by Misin05G338300, Misin17G166600, Misin16G155900
3. γ-L-glutamyl 5-phosphate + NADPH + H+ => L-glutamate 5-semialdehyde + phosphate + NADP+ (EC 1.2.1.41)
   enzyme: glutamate-5-semialdehyde dehydrogenase, encoded by Misin05G338300, Misin17G166600, Misin16G155900
4. L-glutamate + L-glutamate 5-semialdehyde => L-ornithine + 2-oxoglutarate (EC 2.6.1.13)
   enzyme: ornithine aminotransferase, encoded by Misin02G133000, Misin01G134500

Genes (12): Misin06G162700, Misin02G036100, Misin15G168700, Misin05G168500, Misin12G167500, Misin01G052300, Misin11G160900, Misin05G338300, Misin17G166600, Misin16G155900, Misin02G133000, Misin01G134500

The pathway described above is: L-ornithine biosynthesis II

Identifier: ARGININE-SYN4-PWY
Pathway class: L-Ornithine Biosynthesis
Evidence in the reference record: computational

Summary (from the reference record of this pathway):
General Background L-ornithine is an amino acid, but it is not a component of proteins nor is it coded for by DNA. In mammals, it plays a role in the urea cycle for the disposal of ammonia where it is synthesized from L-arginine by arginase 1. It is also a precursor of L-arginine synthesis in the urea cycle and nitric oxide biosynthesis II (mammals). The initial steps of ornithine biosynthesis in lower organisms proceeds either via N acetylated intermediates or the use of a dedicated carrier protein to protect the intermediates. This is presumed to prevent the spontaneous cyclization of glutamate derivatives, which leads to proline biosynthesis [PMID 12633501]. Indeed in mammals, L-glutamate-5-semialdehyde can spontaneously cyclize to (S)-1-pyrroline-5-carboxylate, an intermediate in L-proline biosynthesis I. In lower organisms that lack the nitric oxide biosynthesis II (mammals) and urea cycle, ornithine participates in the de novo biosynthesis of L-arginine. About this Pathway This pathway describes the de novo biosynthesis of L-ornithine from 2-oxoglutarate which occurs in the mitochondria. L-glutamate is formed from 2-oxoglutarate within the mitochondrial matrix by the mitochondrial glutamate dehydrogenases [PMID 8207021]. L-glutamate is then converted to L-glutamate-5-semialdehyde by mitochondrial δ-1-pyrroline-5-carboxylate synthase [PMID 8761662]. The conversion of L-glutamate-5-semialdehyde to L-ornithine occurs within the mitochondrial lumen by ornithine aminotransferase [PMID 2507357]. At this point, L-ornithine can enter either nitric oxide biosynthesis II (mammals) or urea cycle to synthesize L-arginine.
